Organism: Populus trichocarpa
Source: MapMan bin assignment (PLAZA 5.0)

Genes assigned to this bin (2):
- LOC112326971 (ubiquitin-like protein ATG12)
- LOC7478107 (ubiquitin-like protein ATG12)

MapMan bin: Protein homeostasis > autophagy > phagophore expansion > ATG12-ATG5-ATG16 conjugation system > ubiquitin-fold protein (ATG12)
Identifier: 19.3.3.3.1
Parent bin: Protein homeostasis > autophagy > phagophore expansion > ATG12-ATG5-ATG16 conjugation system
